Pathway: Galactose metabolism - Helicobacter bizzozeronii
KEGG pathway hbi00052
Organism: Helicobacter bizzozeronii (Prokaryotes > Bacteria > Campylobacterota > Helicobacter)
The steps and any description are KEGG's general ones. This genome's genes are matched to them by orthology.
Class: Metabolism > Carbohydrate metabolism

[Reactions]
* UDP-alpha-D-galactose <=> UDP-glucose. UDP-glucose <=> UDP-alpha-D-galactose (R00291, EC 5.1.3.2). Catalysed by UDP-glucose 4-epimerase: HBZC1_15580.
* alpha-D-Glucose <=> alpha-D-Glucose 6-phosphate. ATP + alpha-D-Glucose <=> ADP + alpha-D-Glucose 6-phosphate (R01786, EC 2.7.1.2). Catalysed by glucokinase: HBZC1_13390.
* D-Glucose 1-phosphate <=> UDP-glucose. UTP + D-Glucose 1-phosphate <=> Diphosphate + UDP-glucose (R00289, EC 2.7.7.9). Catalysed by UTP--glucose-1-phosphate uridylyltransferase: HBZC1_05170.
* D-Glucose 1-phosphate <=> alpha-D-Glucose 6-phosphate (R00959, EC 5.4.2.2). Catalysed by phosphomannomutase / phosphoglucomutase: HBZC1_03230.
